# RNA biosynthesis > transcriptional regulation > transcription factor (SRS)

Organism: Eucalyptus grandis
Source: MapMan bin assignment (PLAZA 5.0)

Genes assigned to this bin (6):
- LOC104418869 (protein SHI RELATED SEQUENCE 3)
- LOC104422734 (protein SHI RELATED SEQUENCE 1)
- LOC104419684 (protein SHI RELATED SEQUENCE 1)
- LOC104423471 (protein LATERAL ROOT PRIMORDIUM 1)
- LOC104448800 (protein SHI RELATED SEQUENCE 1)
- LOC104419685 (protein SHI RELATED SEQUENCE 1)

Identifier: 15.5.45
Parent bin: RNA biosynthesis > transcriptional regulation
